A KEGG organism pathway
Organism: Granulosicoccus antarcticus (Prokaryotes > Bacteria > other Gammaproteobacteria > Granulosicoccus)
Projected from a reference pathway through KEGG orthologs, so not all of it need apply to this organism.

[Reaction sequence 1]
Step 1: D-Glucose 1-phosphate => dTDP-glucose. dTTP + D-Glucose 1-phosphate <=> Diphosphate + dTDP-glucose (R02328, EC 2.7.7.24). Catalysed by glucose-1-phosphate thymidylyltransferase: rfbA (IMCC3135_07865).
Step 2: dTDP-glucose => dTDP-4-oxo-6-deoxy-D-glucose. dTDP-glucose <=> dTDP-4-oxo-6-deoxy-D-glucose + H2O (R06513, EC 4.2.1.46). Catalysed by dTDP-glucose 4,6-dehydratase: rffG (IMCC3135_08000).
Step 3: dTDP-4-oxo-6-deoxy-D-glucose <=> dTDP-4-dehydro-beta-L-rhamnose (R06514, EC 5.1.3.13). Catalysed by dTDP-4-dehydrorhamnose 3,5-epimerase: rmlC (IMCC3135_07990), rfbC (IMCC3135_26275).
Step 4: dTDP-4-dehydro-beta-L-rhamnose => dTDP-L-rhamnose. dTDP-L-rhamnose + NADP+ <=> dTDP-4-dehydro-beta-L-rhamnose + NADPH + H+ (R02777, EC 1.1.1.133). Catalysed by dTDP-4-dehydrorhamnose reductase: rmlD_1 (IMCC3135_07995), strL (IMCC3135_13540), rmlD_2 (IMCC3135_22525).

This pathway is Polyketide sugar unit biosynthesis - Granulosicoccus antarcticus.
KEGG pathway gai00523
Class: Metabolism > Metabolism of terpenoids and polyketides

[Modules complete in this genome]
  dTDP-L-Rha biosynthesis, Glc-1P => dTDP-L-Rha (M00793)
